Ribosome - Cherax quadricarinatus (Australian red claw crayfish)
KEGG pathway cqd03010
Organism: Cherax quadricarinatus (Australian red claw crayfish) (Eukaryotes > Animals > other Arthropods > Crustaceans)
Derived from the reference map by orthology, which does not show that the pathway is active here.
Class: Genetic Information Processing > Translation

## Genes
128706259: large subunit ribosomal RNA [K01982]
128684591: 5S ribosomal RNA [K01981]
128684601: 5S ribosomal RNA [K01981]
128684739: 5S ribosomal RNA [K01981]
128685139: 5S ribosomal RNA [K01981]
128685539: 5S ribosomal RNA [K01981]
128686244: 5S ribosomal RNA [K01981]
128686501: 5S ribosomal RNA [K01981]
128687077: 5S ribosomal RNA [K01981]
128687436: 5S ribosomal RNA [K01981]
128688976: 5S ribosomal RNA [K01981]
128689871: 5S ribosomal RNA [K01981]
128690983: 5S ribosomal RNA [K01981]
128691229: 5S ribosomal RNA [K01981]
128693101: 5S ribosomal RNA [K01981]
128693354: 5S ribosomal RNA [K01981]
128693602: 5S ribosomal RNA [K01981]
128693607: 5S ribosomal RNA [K01981]
128693804: 5S ribosomal RNA [K01981]
128694051: 5S ribosomal RNA [K01981]
128694533: 5S ribosomal RNA [K01981]
128694693: 5S ribosomal RNA [K01981]
128694787: 5S ribosomal RNA [K01981]
128695232: 5S ribosomal RNA [K01981]
128696205: 5S ribosomal RNA [K01981]
128696761: 5S ribosomal RNA [K01981]
128698849: 5S ribosomal RNA [K01981]
128699033: 5S ribosomal RNA [K01981]
128699533: 5S ribosomal RNA [K01981]
128699578: 5S ribosomal RNA [K01981]
128699622: 5S ribosomal RNA [K01981]
128701202: 5S ribosomal RNA [K01981]
128701921: 5S ribosomal RNA [K01981]
128702067: 5S ribosomal RNA [K01981]
128703536: 5S ribosomal RNA [K01981]
128703735: 5S ribosomal RNA [K01981]
128704304: 5S ribosomal RNA [K01981]
128704814: 5S ribosomal RNA [K01981]
128705404: 5S ribosomal RNA [K01981]
138851672: 5S ribosomal RNA [K01981]
138852145: 5S ribosomal RNA [K01981]
138852325: 5S ribosomal RNA [K01981]
138852589: 5S ribosomal RNA [K01981]
138852591: 5S ribosomal RNA [K01981]
138853500: 5S ribosomal RNA [K01981]
138854081: 5S ribosomal RNA [K01981]
138854834: 5S ribosomal RNA [K01981]
138855122: 5S ribosomal RNA [K01981]
138855271: 5S ribosomal RNA [K01981]
138855331: 5S ribosomal RNA [K01981]
rrnS (17728543): s-rRNA [K26191]
rrnL (17728530): l-rRNA [K26192]
sta (128690019): small ribosomal subunit protein uS2 [K02998]
RpS2 (128696494): small ribosomal subunit protein uS5 [K02981]
RpS3 (128696046): small ribosomal subunit protein uS3 [K02985]
RpS3A (138851124): small ribosomal subunit protein eS1 [K02984]
RpS4 (128687640): small ribosomal subunit protein eS4 [K02987]
128692735: uncharacterized protein [K02989]
RpS6 (128699825): small ribosomal subunit protein eS6 [K02991]
RpS7 (128694677): small ribosomal subunit protein eS7 [K02993]
RpS8 (128702883): small ribosomal subunit protein eS8 [K02995]
RpS9 (128701334): small ribosomal subunit protein uS4 [K02997]
128690318: small ribosomal subunit protein eS10B [K02947]
128700561: small ribosomal subunit protein eS12 [K02951]
128700562: small ribosomal subunit protein eS12 [K02951]
RpS13 (128689398): small ribosomal subunit protein uS15 [K02953]
128693466: small ribosomal subunit protein uS11 [K02955]
RpS15 (128685026): small ribosomal subunit protein uS19 isoform X1 [K02958]
128705480: small ribosomal subunit protein uS8A [K02957]
RpS16 (128698661): small ribosomal subunit protein uS9 [K02960]
RpS17 (128689092): small ribosomal subunit protein eS17 [K02962]
RpS18 (128689098): small ribosomal subunit protein uS13 isoform X1 [K02964]
128691122: small ribosomal subunit protein eS19 [K02966]
RpS20 (128694209): small ribosomal subunit protein uS10 [K02969]
RpS21 (128697425): small ribosomal subunit protein eS21 [K02971]
RpS23 (128698598): small ribosomal subunit protein uS12 [K02973]
RpS24 (128700972): small ribosomal subunit protein eS24 [K02974]
RpS25 (128698244): small ribosomal subunit protein eS25 [K02975]
RpS26 (128688633): small ribosomal subunit protein eS26 isoform X1 [K02976]
RpS27 (128696686): small ribosomal subunit protein eS27 [K02978]
Rack1 (128694829): small ribosomal subunit protein RACK1 [K14753]
mRpS5 (128696188): small ribosomal subunit protein uS5m isoform X2 [K02988]
mRpS6 (128694005): small ribosomal subunit protein bS6m [K02990]
mRpS7 (128700702): small ribosomal subunit protein uS7m [K02992]
mRpS9 (128692324): small ribosomal subunit protein uS9m isoform X1 [K02996]
mRpS10 (128701342): small ribosomal subunit protein uS10m [K02946]
mRpS11 (128702981): small ribosomal subunit protein uS11m [K02948]
tko (128687671): small ribosomal subunit protein uS12m [K02950]
mRpS14 (128701944): small ribosomal subunit protein uS14m [K02954]
mRpS16 (128691871): small ribosomal subunit protein bS16m [K02959]
mRpS17 (128695101): small ribosomal subunit protein uS17m [K02961]
mRpS18C (128686130): small ribosomal subunit protein bS18m [K02963]
mRpS18A (128700074): large ribosomal subunit protein mL66 [K02963]
mRpS21 (128697822): small ribosomal subunit protein bS21m [K02970]
mRpS18B (128684831): small ribosomal subunit protein mS40 [K16174]
mRpS22 (128703901): small ribosomal subunit protein mS22 isoform X1 [K17401]
mRpS23 (128686367): small ribosomal subunit protein mS23 isoform X1 [K17402]
mRpS24 (128693576): small ribosomal subunit protein uS3m [K17403]
mRpS25 (128684927): small ribosomal subunit protein mS25 [K17404]
mRpS26 (128705780): small ribosomal subunit protein mS26 [K17405]
mRpS28 (128700976): small ribosomal subunit protein bS1m isoform X1 [K17407]
mRpS29 (128701816): small ribosomal subunit protein mS29 isoform X1 [K17408]
mRpS30 (128686967): large ribosomal subunit protein mL65 [K17409]
mRpS33 (128698232): small ribosomal subunit protein mS33 [K17411]
mRpS35 (128696986): small ribosomal subunit protein mS35 [K17413]
128697673: alpha-ketoglutarate dehydrogenase component 4 [K17414]
128701883: small ribosomal subunit protein mS37 [K27290]
RpL3 (128692604): large ribosomal subunit protein uL3 [K02925]
RpL4 (128696394): large ribosomal subunit protein uL4A [K02930]
RpL5 (128700738): large ribosomal subunit protein uL18A [K02932]
RpL6 (128704272): large ribosomal subunit protein eL6 [K02934]
128697798: large ribosomal subunit protein eL8 [K02936]
128706187: large ribosomal subunit protein eL8-like [K02936]
RpL8 (128703887): large ribosomal subunit protein uL2 isoform X1 [K02938]
RpL9 (138855348): large ribosomal subunit protein uL6 [K02940]
RpL10 (128702562): large ribosomal subunit protein uL16 [K02866]
RpL10Ab (128692070): large ribosomal subunit protein uL1 [K02865]
RpL11 (128703981): large ribosomal subunit protein uL5B [K02868]
128702696: large ribosomal subunit protein uL11 [K02870]
RpL12 (128705253): large ribosomal subunit protein uL11 [K02870]
RpL13A (128703865): large ribosomal subunit protein uL13 [K02872]
RpL14 (128700973): uncharacterized protein RpL14 [K02875]
128691798: LOW QUALITY PROTEIN: large ribosomal subunit protein eL15-like [K02877]
128704690: large ribosomal subunit protein eL15 isoform X1 [K02877]
RpL17 (128690862): large ribosomal subunit protein uL22 [K02880]
RpL18 (128699280): large ribosomal subunit protein eL18 [K02883]
RpL18A (128689613): large ribosomal subunit protein eL20 [K02882]
RpL19 (128698376): large ribosomal subunit protein eL19 [K02885]
RpL21 (138855317): large ribosomal subunit protein eL21 [K02889]
RpL23 (128699896): large ribosomal subunit protein uL14 [K02894]
RpL24 (128686903): large ribosomal subunit protein eL24 [K02896]
128687630: probable ribosome biogenesis protein RLP24 [K02896]
RpL26 (128685390): large ribosomal subunit protein uL24 [K02898]
RpL27 (128703186): large ribosomal subunit protein eL27 [K02901]
RpL27A (128699620): large ribosomal subunit protein uL15 [K02900]
RpL28 (128697711): large ribosomal subunit protein eL28 isoform X1 [K02903]
RpL30 (138851046): large ribosomal subunit protein eL30-like [K02908]
RpL31 (128700565): large ribosomal subunit protein eL31 [K02910]
RpL32 (128698099): large ribosomal subunit protein eL32 isoform X1 [K02912]
128697527: large ribosomal subunit protein eL34 [K02915]
RpL35 (128694446): large ribosomal subunit protein uL29 [K02918]
RpL35A (128696116): large ribosomal subunit protein eL33 [K02917]
RpL37a (128696558): large ribosomal subunit protein eL37A [K02922]
RpL37A (128688833): large ribosomal subunit protein eL43 [K02921]
RpL36A (128702714): large ribosomal subunit protein eL42 isoform X1 [K02929]
RpLP0 (128687396): large ribosomal subunit protein uL10 [K02941]
RpLP1 (128701939): large ribosomal subunit protein P1 [K02942]
RpLP2 (128688404): large ribosomal subunit protein P2 [K02943]
128692114: large ribosomal subunit protein P2 [K02943]
mRpL3 (138853468): large ribosomal subunit protein uL3m [K02906]
mRpL4 (128702426): large ribosomal subunit protein uL4m [K02926]
mRpL9 (128695924): large ribosomal subunit protein bL9m isoform X1 [K02939]
mRpL10 (128685192): large ribosomal subunit protein uL10m [K02864]
mRpL12 (128688677): uncharacterized protein mRpL12 [K02935]
mRpL13 (128704102): large ribosomal subunit protein uL13m [K02871]
mRpL14 (128704083): large ribosomal subunit protein uL14m [K02874]
mRpL15 (128699697): large ribosomal subunit protein uL15m [K02876]
mRpL17 (128695174): large ribosomal subunit protein bL17m [K02879]
mRpL19 (128693652): large ribosomal subunit protein bL19m [K02884]
mRpL22 (128687234): large ribosomal subunit protein uL22m [K02890]
mRpL23 (128690020): large ribosomal subunit protein uL23m [K02892]
mRpL24 (128694340): large ribosomal subunit protein uL24m [K02895]
mRpL27 (128701736): large ribosomal subunit protein bL27m [K02899]
mRpL28 (128700194): large ribosomal subunit protein bL28m [K02902]
mRpL30 (128696086): uncharacterized protein mRpL30 isoform X1 [K02907]
mRpL32 (128689759): large ribosomal subunit protein bL32m [K02911]
mRpL35 (128697468): large ribosomal subunit protein bL35m isoform X1 [K02916]
mRpL40 (128701741): large ribosomal subunit protein mL40 isoform X1 [K17421]
mRpL41 (128704808): large ribosomal subunit protein mL41 [K17422]
mRpL43 (128704113): large ribosomal subunit protein mL43 isoform X1 [K17424]
128696478: LOW QUALITY PROTEIN: large ribosomal subunit protein mL44 [K17425; EC 3.1.26.-]
128705822: large ribosomal subunit protein mL44 [K17425; EC 3.1.26.-]
mRpL45 (128697791): large ribosomal subunit protein mL45 [K17426]
mRpL47 (128695834): large ribosomal subunit protein uL29m isoform X1 [K17428]
128685555: LOW QUALITY PROTEIN: large ribosomal subunit protein mL48-like [K17429]
128700625: large ribosomal subunit protein mL48 [K17429]
mRpL49 (128701994): large ribosomal subunit protein mL49 [K17430]
mRpL52 (128695163): large ribosomal subunit protein mL52 [K17433]
mRpL53 (128689753): large ribosomal subunit protein mL53 [K17434]
mRpL55 (128686831): large ribosomal subunit protein mL55 [K17436]
128688877: large ribosomal subunit protein mL63 [K29076]
CRIF (128694621): large ribosomal subunit protein mL64 [K29077]
